Organism: Geomonas terrae. Proteins placed by automatic annotation (unreviewed entries).

Sub-pathway: glycine from L-serine
Step 1 of 1: glycine hydroxymethyltransferase (EC 2.1.2.1). Genes: glyA (E4633_13405, A0A4S1CD31)
  (6R)-5,10-methylene-5,6,7,8-tetrahydrofolate + glycine + H2O = (6S)-5,6,7,8-tetrahydrofolate + L-serine [RHEA:15481]

Pathway: glycine biosynthesis (amino-acid biosynthesis) in Geomonas terrae.
